Fatty acid biosynthesis in Lobosporangium transversale

Class: Lipid metabolism. Proteins placed by automatic annotation (unreviewed entries).

Member: very-long-chain (3R)-3-hydroxyacyl-CoA dehydratase (EC 4.2.1.134). Genes: BCR41DRAFT_379117 (A0A1Y2GA88)
  a very-long-chain (3R)-3-hydroxyacyl-CoA = a very-long-chain (2E)-enoyl-CoA + H2O [RHEA:45812]
Member: very-long-chain 3-oxoacyl-CoA reductase (EC 1.1.1.330). Genes: BCR41DRAFT_361291 (A0A1Y2GBC9)
  a very-long-chain (3R)-3-hydroxyacyl-CoA + NADP(+) = a very-long-chain 3-oxoacyl-CoA + NADPH + H(+) [RHEA:48680]
